EMBL GEMs Mycoplasma hyorhinis SK76: genome-scale metabolic model of Mycoplasma hyorhinis SK76
Built automatically with CarveMe from the RefSeq genome (Machado et al. 2018, PMID 30192979).

The model has 611 reactions, 516 metabolites and 107 genes. Metabolites by compartment: cytosol 321, extracellular space 106, periplasm 89.
The model file names no subsystems; reactions are grouped by the subsystem or pathway that their identifiers have in BiGG, VMH, KEGG or MetaCyc, so a group may be only a fragment of its pathway.

Subsystems (reactions, genes):
- Exchange and demand reactions: 105, 0
- Glycerophospholipid metabolism: 84, 8
- Nucleotide Salvage Pathway: 63, 19
- Transport: 44, 10
- Alternate Carbon Metabolism: 44, 20
- Transport, Inner Membrane: 43, 3
- Transport, Outer Membrane Porin: 35, 0
- Transport, extracellular: 22, 4
- Cofactor and Prosthetic Group Biosynthesis: 19, 9
- Glycolysis / Gluconeogenesis: 14, 17
- Cell Envelope Biosynthesis: 13, 0
- Membrane Lipid Metabolism: 9, 0
- Methionine Metabolism: 8, 5
- Nucleotides and nucleic acids: 7, 1
- Pentose phosphate pathway: 7, 5
- Transport, Outer Membrane: 6, 0
- Folate Metabolism: 6, 2
- Fatty acid synthesis: 5, 0
- Reactions with no subsystem: 4, 1
- Citric Acid Cycle: 3, 2
- Alanine and Aspartate Metabolism: 3, 1
- Cysteine Metabolism: 3, 2
- Starch metabolism: 3, 2
- Butanoate metabolism: 3, 1
- Purine and Pyrimidine Biosynthesis: 3, 2
- Sterol Biosynthesis: 3, 0
- Fatty Acid Metabolism: 3, 0
- Amino acids and related molecules: 3, 1
- Inorganic Ion Transport and Metabolism: 3, 2
- Pyruvate metabolism: 2, 2
- Nucleotide Metabolism: 2, 2
- TCA cycle: 2, 2
- Sulfur metabolism: 2, 0
- Aromatic Compound degradation: 2, 0
- Glycerolipid Synthesis: 2, 1
- Pyrimidine metabolism: 2, 2
- Glycine and Serine Metabolism: 2, 1
- Starch and sucrose metabolism: 2, 2
- Carbohydrates and related molecules: 2, 2
- NAD Metabolism: 2, 2
- Biomass and maintenance functions: 2, 3
- Anaplerotic Reactions: 2, 1
- Glycine, serine, alanine, and threonine metabolism: 2, 1
- Murein Biosynthesis: 1, 0
- Nucleotides: 1, 1
- Ubiquinone Biosynthesis: 1, 0
- Threonine and Lysine Metabolism: 1, 0
- Fructose and mannose metabolism: 1, 1
- Glycine, serine and threonine metabolism: 1, 0
- One carbon pool by folate: 1, 0
- Glycogen Metabolism: 1, 1
- Vitamins and Cofactor Biosynthesis: 1, 0
- Nicotinate and nicotinamide metabolism: 1, 1
- Purine metabolism: 1, 0
- Amino Acid Metabolism: 1, 0
- Histidine metabolism: 1, 1
- SUC transport: 1, 0
- Oxidative Phosphorylation: 1, 1

Biomass reaction Biomass reaction: 0.000215957 10-Formyltetrahydrofolate + 0.497466 L-Alanine + 0.000215957 S-Adenosyl-L-methionine + 0.286451 L-Arginine + 0.233442 L-Asparagine + 0.233442 L-Aspartate + 52.4155 ATP + 0.00504062 Calcium + 0.00504062 Chloride + 0.000557809 Coenzyme A + 9.68419e-05 Co2+ + 0.129292 CTP + 0.000686609 Cu2+ + 0.0886878 L-Cysteine + 0.0253397 DATP + 0.0261638 DCTP + 0.0261638 DGTP + 0.0253397 DTTP + 0.000215957 Flavin adenine dinucleotide oxidized + 0.00650293 Fe2+ + 0.00756142 Fe3+ + 0.254849 L-Glutamine + 0.254849 L-Glutamate + 0.59329 Glycine + 0.208303 GTP + 47.0666 H2O + 0.0917461 L-Histidine + 0.281354 L-Isoleucine + 0.189029 Potassium + 0.436303 L-Leucine + 0.332324 L-Lysine + 0.148832 L-Methionine + 0.00840103 Magnesium + 0.000215957 5,10-Methylenetetrahydrofolate + 0.000669178 Mn2+ + 9.68419e-05 Menaquinol 8 + 0.00177318 Nicotinamide adenine dinucleotide + 0.000432883 Nicotinamide adenine dinucleotide phosphate + 0.179414 L-Phenylalanine + 0.214074 L-Proline + 0.000215957 Pyridoxal 5'-phosphate + 0.000215957 Riboflavin + 0.208977 L-Serine + 0.004201 Sulfate + 0.000215957 5,6,7,8-Tetrahydrofolate + 0.000215957 Thiamine diphosphate + 0.245675 L-Threonine + 0.0550478 L-Tryptophan + 0.133541 L-Tyrosine + 0.0968419 Undecaprenyl-diphospho-N-acetylmuramoyl-(N-acetylglucosamine)-L-ala-D-glu-meso-2,6-diaminopimeloyl-D-ala-D-ala + 0.139553 UTP + 0.409798 L-Valine + 0.000330231 Zinc => 52.2462 ADP + 52.2462 H+ + 52.242 Phosphate + 0.749462 Diphosphate